One subsystem of EMBL GEMs Kibdelosporangium aridum DSM 43828, a genome-scale metabolic model of Kibdelosporangium aridum DSM 43828: 3 reactions and 5 genes.
The model file names no subsystems; reactions are grouped by the subsystem or pathway that their identifiers have in BiGG, VMH, KEGG or MetaCyc, so a group may be only a fragment of its pathway.

reaction | equation | compartment | EC | gene rule | PMID
Glycolate oxidase | Glycolate + O2 -> Glyoxylate + Hydrogen peroxide | cytosol | 1.1.3.15 | WP_084428164.1 or WP_084434612.1 | -
Glyoxylate oxidase | Glyoxylate + H2O + NAD+ -> 2 H+ + NADH + Oxalate | cytosol | - | WP_084426084.1 or WP_084434116.1 | -
Glycine oxidase | Glycine + H2O + O2 -> Glyoxylate + Hydrogen peroxide + Ammonium | cytosol | 1.4.3.19, 1.4.3.3 | WP_084433128.1 | -

Genes: WP_084426084.1, WP_084434116.1, WP_084428164.1, WP_084434612.1, WP_084433128.1

Subsystem: Glyoxylate and dicarboxylate metabolism